MapMan bin: Protein homeostasis (part 1 of 2)
Species: Petunia axillaris
Database: MapMan bin assignment (PLAZA 5.0)
Identifier: 19
Child terms with annotated genes: Protein homeostasis > protein quality control (123); Protein homeostasis > ubiquitin-proteasome system (764); Protein homeostasis > autophagy (55); Protein homeostasis > proteolysis (436); Protein homeostasis > protein repair (2)

Protein homeostasis > protein quality control (123):
Peaxi162Scf00000g00062 Peaxi162Scf00001g00492 Peaxi162Scf00002g00191 Peaxi162Scf00002g01721 Peaxi162Scf00003g03027 Peaxi162Scf00003g05351 Peaxi162Scf00006g00535 Peaxi162Scf00009g01415 Peaxi162Scf00011g00203 Peaxi162Scf00011g00526 Peaxi162Scf00011g01425 Peaxi162Scf00015g03116 Peaxi162Scf00016g00430 Peaxi162Scf00016g03449 Peaxi162Scf00017g02521 Peaxi162Scf00023g01123 Peaxi162Scf00026g00034 Peaxi162Scf00029g00173 Peaxi162Scf00034g00143 Peaxi162Scf00034g00821 Peaxi162Scf00034g00825 Peaxi162Scf00038g00838 Peaxi162Scf00038g01627 Peaxi162Scf00038g02224 Peaxi162Scf00040g00620
Peaxi162Scf00045g02321 Peaxi162Scf00047g01633 Peaxi162Scf00056g00045 Peaxi162Scf00058g00314 Peaxi162Scf00058g03014 Peaxi162Scf00064g00184 Peaxi162Scf00064g01527 Peaxi162Scf00066g01630 Peaxi162Scf00071g00002 Peaxi162Scf00071g00426 Peaxi162Scf00082g10216 Peaxi162Scf00089g00843 Peaxi162Scf00092g00123 Peaxi162Scf00102g00165 Peaxi162Scf00105g01427 Peaxi162Scf00115g01117 Peaxi162Scf00124g00035 Peaxi162Scf00134g01716 Peaxi162Scf00135g00138 Peaxi162Scf00141g01220 Peaxi162Scf00152g00729 Peaxi162Scf00153g00815 Peaxi162Scf00160g01642 Peaxi162Scf00165g01810 Peaxi162Scf00182g00120
Peaxi162Scf00188g00627 Peaxi162Scf00188g00931 Peaxi162Scf00200g00419 Peaxi162Scf00201g00248 Peaxi162Scf00207g00250 Peaxi162Scf00207g00948 Peaxi162Scf00220g00025 Peaxi162Scf00226g00320 Peaxi162Scf00232g00030 Peaxi162Scf00235g00623 Peaxi162Scf00241g00066 Peaxi162Scf00241g00628 Peaxi162Scf00262g00619 Peaxi162Scf00262g01012 Peaxi162Scf00300g00829 Peaxi162Scf00314g00437 Peaxi162Scf00314g00733 Peaxi162Scf00332g00435 Peaxi162Scf00332g00632 Peaxi162Scf00339g01121 Peaxi162Scf00353g00216 Peaxi162Scf00377g00920 Peaxi162Scf00391g00042 Peaxi162Scf00406g00042 Peaxi162Scf00406g00057
Peaxi162Scf00407g00416 Peaxi162Scf00418g00024 Peaxi162Scf00444g00238 Peaxi162Scf00444g00317 Peaxi162Scf00481g00732 Peaxi162Scf00497g01113 Peaxi162Scf00527g00735 Peaxi162Scf00536g00079 Peaxi162Scf00542g00032 Peaxi162Scf00547g00069 Peaxi162Scf00553g00086 Peaxi162Scf00553g00114 Peaxi162Scf00565g00812 Peaxi162Scf00575g00616 Peaxi162Scf00578g00527 Peaxi162Scf00607g00051 Peaxi162Scf00618g00626 Peaxi162Scf00673g00220 Peaxi162Scf00679g00032 Peaxi162Scf00689g00557 Peaxi162Scf00706g00066 Peaxi162Scf00714g00619 Peaxi162Scf00745g00015 Peaxi162Scf00760g00014 Peaxi162Scf00760g00015
Peaxi162Scf00776g00116 Peaxi162Scf00815g00015 Peaxi162Scf00833g00535 Peaxi162Scf00845g00119 Peaxi162Scf00858g00216 Peaxi162Scf00912g00137 Peaxi162Scf00915g00027 Peaxi162Scf00926g00007 Peaxi162Scf00928g00026 Peaxi162Scf00928g00213 Peaxi162Scf00928g10024 Peaxi162Scf00928g10025 Peaxi162Scf01010g00117 Peaxi162Scf01013g00226 Peaxi162Scf01038g00142 Peaxi162Scf01052g00213 Peaxi162Scf01060g00011 Peaxi162Scf01070g00125 Peaxi162Scf01080g00006 Peaxi162Scf01086g00027 Peaxi162Scf01132g00127 Peaxi162Scf01253g00002 Peaxi162Scf38051g00002

Protein homeostasis > ubiquitin-proteasome system (764):
Peaxi162Scf00000g00394, Peaxi162Scf00000g02711, Peaxi162Scf00000g04012, Peaxi162Scf00001g00110, Peaxi162Scf00001g00141, Peaxi162Scf00001g00142, Peaxi162Scf00001g00418, Peaxi162Scf00001g04112, Peaxi162Scf00001g04121, Peaxi162Scf00003g00057, Peaxi162Scf00003g00459, Peaxi162Scf00003g00719, Peaxi162Scf00003g02634, Peaxi162Scf00003g03341, Peaxi162Scf00003g03511, Peaxi162Scf00003g04918, Peaxi162Scf00003g05357, Peaxi162Scf00004g00118, Peaxi162Scf00004g00237, Peaxi162Scf00004g04217, Peaxi162Scf00005g01511, Peaxi162Scf00005g04714, Peaxi162Scf00006g00811, Peaxi162Scf00006g01617, Peaxi162Scf00008g00117,
Peaxi162Scf00008g00611, Peaxi162Scf00008g02524, Peaxi162Scf00008g03318, Peaxi162Scf00009g00343, Peaxi162Scf00009g01815, Peaxi162Scf00009g02530, Peaxi162Scf00009g02613, Peaxi162Scf00010g00362, Peaxi162Scf00010g00374, Peaxi162Scf00011g00352, Peaxi162Scf00011g01927, Peaxi162Scf00012g00231, Peaxi162Scf00013g00134, Peaxi162Scf00013g00341, Peaxi162Scf00014g00085, Peaxi162Scf00015g00147, Peaxi162Scf00016g00033, Peaxi162Scf00016g00202, Peaxi162Scf00016g00211, Peaxi162Scf00016g00353, Peaxi162Scf00016g00424, Peaxi162Scf00016g00425, Peaxi162Scf00016g01034, Peaxi162Scf00016g01129, Peaxi162Scf00016g02737,
Peaxi162Scf00017g00238, Peaxi162Scf00017g00256, Peaxi162Scf00017g00272, Peaxi162Scf00017g00816, Peaxi162Scf00017g02226, Peaxi162Scf00017g03133, Peaxi162Scf00018g00311, Peaxi162Scf00019g00142, Peaxi162Scf00020g00088, Peaxi162Scf00020g00221, Peaxi162Scf00020g00236, Peaxi162Scf00020g01526, Peaxi162Scf00021g00237, Peaxi162Scf00021g00626, Peaxi162Scf00021g00920, Peaxi162Scf00021g01017, Peaxi162Scf00021g02523, Peaxi162Scf00023g01330, Peaxi162Scf00024g00251, Peaxi162Scf00025g00166, Peaxi162Scf00025g00171, Peaxi162Scf00025g00321, Peaxi162Scf00025g01815, Peaxi162Scf00025g03226, Peaxi162Scf00025g10312,
Peaxi162Scf00026g03215, Peaxi162Scf00027g00213, Peaxi162Scf00027g00271, Peaxi162Scf00028g00194, Peaxi162Scf00029g02618, Peaxi162Scf00031g00823, Peaxi162Scf00032g00233, Peaxi162Scf00032g02619, Peaxi162Scf00036g00016, Peaxi162Scf00037g00003, Peaxi162Scf00037g00122, Peaxi162Scf00037g01219, Peaxi162Scf00037g01221, Peaxi162Scf00037g01523, Peaxi162Scf00038g00024, Peaxi162Scf00038g02032, Peaxi162Scf00038g02337, Peaxi162Scf00038g02341, Peaxi162Scf00039g00131, Peaxi162Scf00041g00091, Peaxi162Scf00042g02411, Peaxi162Scf00042g02521, Peaxi162Scf00043g00204, Peaxi162Scf00045g00110, Peaxi162Scf00045g00139,
Peaxi162Scf00045g00731, Peaxi162Scf00045g02121, Peaxi162Scf00047g00421, Peaxi162Scf00047g00430, Peaxi162Scf00047g00433, Peaxi162Scf00047g00633, Peaxi162Scf00047g00635, Peaxi162Scf00047g00641, Peaxi162Scf00047g00814, Peaxi162Scf00047g00844, Peaxi162Scf00047g01611, Peaxi162Scf00047g01929, Peaxi162Scf00047g02230, Peaxi162Scf00047g02430, Peaxi162Scf00048g00175, Peaxi162Scf00048g00184, Peaxi162Scf00048g00194, Peaxi162Scf00048g01819, Peaxi162Scf00049g00208, Peaxi162Scf00050g00207, Peaxi162Scf00050g02418, Peaxi162Scf00052g00052, Peaxi162Scf00052g00084, Peaxi162Scf00052g00713, Peaxi162Scf00052g01813,
Peaxi162Scf00053g02116, Peaxi162Scf00054g00098, Peaxi162Scf00054g01110, Peaxi162Scf00054g02212, Peaxi162Scf00057g00026, Peaxi162Scf00057g00072, Peaxi162Scf00058g02710, Peaxi162Scf00059g00918, Peaxi162Scf00061g00093, Peaxi162Scf00062g00922, Peaxi162Scf00062g01914, Peaxi162Scf00063g00311, Peaxi162Scf00064g00139, Peaxi162Scf00064g00328, Peaxi162Scf00064g00331, Peaxi162Scf00064g00526, Peaxi162Scf00065g00131, Peaxi162Scf00066g01221, Peaxi162Scf00066g01516, Peaxi162Scf00067g01924, Peaxi162Scf00067g02119, Peaxi162Scf00069g00151, Peaxi162Scf00069g01319, Peaxi162Scf00069g01837, Peaxi162Scf00069g02139,
Peaxi162Scf00070g00319, Peaxi162Scf00071g00074, Peaxi162Scf00071g00535, Peaxi162Scf00071g00544, Peaxi162Scf00071g10138, Peaxi162Scf00072g00054, Peaxi162Scf00074g00138, Peaxi162Scf00074g00201, Peaxi162Scf00074g00527, Peaxi162Scf00074g00546, Peaxi162Scf00074g01219, Peaxi162Scf00074g01320, Peaxi162Scf00074g01417, Peaxi162Scf00074g02040, Peaxi162Scf00075g00124, Peaxi162Scf00075g01419, Peaxi162Scf00076g00225, Peaxi162Scf00076g00331, Peaxi162Scf00078g01140, Peaxi162Scf00078g01316, Peaxi162Scf00078g01335, Peaxi162Scf00083g00012, Peaxi162Scf00084g01017, Peaxi162Scf00086g00916, Peaxi162Scf00087g00128,
Peaxi162Scf00088g00061, Peaxi162Scf00088g00063, Peaxi162Scf00088g00520, Peaxi162Scf00088g01025, Peaxi162Scf00089g00119, Peaxi162Scf00089g00124, Peaxi162Scf00089g00624, Peaxi162Scf00089g00717, Peaxi162Scf00089g00935, Peaxi162Scf00089g01020, Peaxi162Scf00089g01628, Peaxi162Scf00092g00321, Peaxi162Scf00094g00138, Peaxi162Scf00094g00911, Peaxi162Scf00094g01313, Peaxi162Scf00095g00415, Peaxi162Scf00095g00526, Peaxi162Scf00095g00912, Peaxi162Scf00097g00062, Peaxi162Scf00098g00072, Peaxi162Scf00098g00113, Peaxi162Scf00099g01817, Peaxi162Scf00099g01818, Peaxi162Scf00100g00714, Peaxi162Scf00100g00715,
Peaxi162Scf00100g01521, Peaxi162Scf00102g00106, Peaxi162Scf00102g00169, Peaxi162Scf00102g00519, Peaxi162Scf00102g01644, Peaxi162Scf00102g01733, Peaxi162Scf00102g01851, Peaxi162Scf00103g00518, Peaxi162Scf00104g00013, Peaxi162Scf00104g01920, Peaxi162Scf00105g01433, Peaxi162Scf00107g01625, Peaxi162Scf00107g02022, Peaxi162Scf00110g01622, Peaxi162Scf00111g00632, Peaxi162Scf00111g00826, Peaxi162Scf00111g00921, Peaxi162Scf00112g00072, Peaxi162Scf00115g01116, Peaxi162Scf00117g00114, Peaxi162Scf00117g00144, Peaxi162Scf00117g00921, Peaxi162Scf00117g01317, Peaxi162Scf00118g02018, Peaxi162Scf00119g01526,
Peaxi162Scf00120g00088, Peaxi162Scf00122g00032, Peaxi162Scf00123g01731, Peaxi162Scf00125g01116, Peaxi162Scf00126g01514, Peaxi162Scf00128g00530, Peaxi162Scf00128g00538, Peaxi162Scf00128g00722, Peaxi162Scf00128g00726, Peaxi162Scf00128g01043, Peaxi162Scf00128g01757, Peaxi162Scf00129g00084, Peaxi162Scf00129g00092, Peaxi162Scf00129g00233, Peaxi162Scf00129g00430, Peaxi162Scf00129g00435, Peaxi162Scf00130g00019, Peaxi162Scf00130g00520, Peaxi162Scf00131g00122, Peaxi162Scf00131g00138, Peaxi162Scf00131g00141, Peaxi162Scf00132g00026, Peaxi162Scf00134g00061, Peaxi162Scf00134g02031, Peaxi162Scf00135g00123,
Peaxi162Scf00135g00213, Peaxi162Scf00137g00151, Peaxi162Scf00137g00312, Peaxi162Scf00138g00610, Peaxi162Scf00139g00031, Peaxi162Scf00139g00051, Peaxi162Scf00139g00125, Peaxi162Scf00140g00018, Peaxi162Scf00141g00130, Peaxi162Scf00145g00144, Peaxi162Scf00145g00187, Peaxi162Scf00145g01530, Peaxi162Scf00145g01719, Peaxi162Scf00146g00718, Peaxi162Scf00147g01412, Peaxi162Scf00149g01111, Peaxi162Scf00152g00012, Peaxi162Scf00152g00641, Peaxi162Scf00152g00711, Peaxi162Scf00153g01027, Peaxi162Scf00153g01319, Peaxi162Scf00153g01326, Peaxi162Scf00155g00071, Peaxi162Scf00155g01114, Peaxi162Scf00156g00512,
Peaxi162Scf00158g10012, Peaxi162Scf00160g00117, Peaxi162Scf00160g01124, Peaxi162Scf00161g00169, Peaxi162Scf00161g01639, Peaxi162Scf00163g00052, Peaxi162Scf00164g00215, Peaxi162Scf00164g01413, Peaxi162Scf00164g01524, Peaxi162Scf00165g01216, Peaxi162Scf00165g01517, Peaxi162Scf00166g00058, Peaxi162Scf00166g00072, Peaxi162Scf00166g00636, Peaxi162Scf00166g00652, Peaxi162Scf00166g00825, Peaxi162Scf00168g00518, Peaxi162Scf00168g00920, Peaxi162Scf00171g00243, Peaxi162Scf00173g00514, Peaxi162Scf00175g00320, Peaxi162Scf00176g00132, Peaxi162Scf00176g00133, Peaxi162Scf00177g00118, Peaxi162Scf00177g00215,
Peaxi162Scf00177g00417, Peaxi162Scf00177g01120, Peaxi162Scf00179g00543, Peaxi162Scf00180g00029, Peaxi162Scf00180g00518, Peaxi162Scf00182g00009, Peaxi162Scf00182g00112, Peaxi162Scf00183g00021, Peaxi162Scf00184g00126, Peaxi162Scf00185g00042, Peaxi162Scf00186g00122, Peaxi162Scf00186g00133, Peaxi162Scf00187g00114, Peaxi162Scf00188g00423, Peaxi162Scf00188g00924, Peaxi162Scf00189g00917, Peaxi162Scf00190g01214, Peaxi162Scf00193g00717, Peaxi162Scf00196g01023, Peaxi162Scf00203g00110, Peaxi162Scf00205g00619, Peaxi162Scf00206g00078, Peaxi162Scf00206g00079, Peaxi162Scf00206g00106, Peaxi162Scf00207g00067,
Peaxi162Scf00207g01514, Peaxi162Scf00207g01547, Peaxi162Scf00207g01549, Peaxi162Scf00207g01622, Peaxi162Scf00213g01216, Peaxi162Scf00218g01216, Peaxi162Scf00219g00158, Peaxi162Scf00222g00025, Peaxi162Scf00222g00058, Peaxi162Scf00222g00823, Peaxi162Scf00224g00117, Peaxi162Scf00224g00717, Peaxi162Scf00229g01210, Peaxi162Scf00231g00013, Peaxi162Scf00231g00028, Peaxi162Scf00231g00116, Peaxi162Scf00231g00121, Peaxi162Scf00231g00224, Peaxi162Scf00231g00246, Peaxi162Scf00231g00251, Peaxi162Scf00232g00026, Peaxi162Scf00232g00035, Peaxi162Scf00232g00091, Peaxi162Scf00232g00517, Peaxi162Scf00232g00910,
Peaxi162Scf00233g00516, Peaxi162Scf00234g00413, Peaxi162Scf00235g00518, Peaxi162Scf00236g00023, Peaxi162Scf00236g00042, Peaxi162Scf00237g00125, Peaxi162Scf00237g01219, Peaxi162Scf00241g00079, Peaxi162Scf00242g00044, Peaxi162Scf00244g00029, Peaxi162Scf00244g00067, Peaxi162Scf00245g00914, Peaxi162Scf00246g00071, Peaxi162Scf00246g00812, Peaxi162Scf00249g01220, Peaxi162Scf00251g00053, Peaxi162Scf00252g00019, Peaxi162Scf00253g00038, Peaxi162Scf00253g00045, Peaxi162Scf00253g00076, Peaxi162Scf00253g00085, Peaxi162Scf00253g00517, Peaxi162Scf00253g00823, Peaxi162Scf00253g01410, Peaxi162Scf00255g01121,
Peaxi162Scf00256g00712, Peaxi162Scf00259g00009, Peaxi162Scf00260g00418, Peaxi162Scf00262g00618, Peaxi162Scf00263g00104, Peaxi162Scf00264g00004, Peaxi162Scf00264g00024, Peaxi162Scf00264g00860, Peaxi162Scf00267g00510, Peaxi162Scf00268g00143, Peaxi162Scf00270g00822, Peaxi162Scf00273g00041, Peaxi162Scf00273g00091, Peaxi162Scf00273g00320, Peaxi162Scf00273g00512, Peaxi162Scf00274g00446, Peaxi162Scf00274g00627, Peaxi162Scf00275g00003, Peaxi162Scf00281g00711, Peaxi162Scf00282g00225, Peaxi162Scf00284g00021, Peaxi162Scf00285g00039, Peaxi162Scf00285g00718, Peaxi162Scf00288g00814, Peaxi162Scf00288g00818,
Peaxi162Scf00290g00084, Peaxi162Scf00290g00102, Peaxi162Scf00292g00054, Peaxi162Scf00293g00517, Peaxi162Scf00295g01133, Peaxi162Scf00296g00116, Peaxi162Scf00296g01317, Peaxi162Scf00297g00082, Peaxi162Scf00298g00612, Peaxi162Scf00299g00233, Peaxi162Scf00299g00720, Peaxi162Scf00299g00849, Peaxi162Scf00299g00919, Peaxi162Scf00304g00053, Peaxi162Scf00304g01347, Peaxi162Scf00307g00095, Peaxi162Scf00309g00013, Peaxi162Scf00309g00334, Peaxi162Scf00311g00045, Peaxi162Scf00311g00116, Peaxi162Scf00314g00013, Peaxi162Scf00314g00087, Peaxi162Scf00314g00235, Peaxi162Scf00314g00930, Peaxi162Scf00317g00022,
Peaxi162Scf00320g00122, Peaxi162Scf00321g00514, Peaxi162Scf00324g00334, Peaxi162Scf00328g00120, Peaxi162Scf00328g00521, Peaxi162Scf00328g00720, Peaxi162Scf00334g00028, Peaxi162Scf00336g00062, Peaxi162Scf00337g00062, Peaxi162Scf00337g00817, Peaxi162Scf00337g00916, Peaxi162Scf00338g00001, Peaxi162Scf00338g00116, Peaxi162Scf00340g00025, Peaxi162Scf00345g00098, Peaxi162Scf00345g00101, Peaxi162Scf00346g00111, Peaxi162Scf00349g00043, Peaxi162Scf00351g00316, Peaxi162Scf00351g00327, Peaxi162Scf00351g00613, Peaxi162Scf00359g00116, Peaxi162Scf00359g01221, Peaxi162Scf00361g00910, Peaxi162Scf00362g00430,
Peaxi162Scf00362g00434, Peaxi162Scf00362g00532, Peaxi162Scf00362g00541, Peaxi162Scf00362g00546, Peaxi162Scf00362g00716, Peaxi162Scf00362g00725, Peaxi162Scf00362g00836, Peaxi162Scf00362g00925, Peaxi162Scf00364g00015, Peaxi162Scf00365g00410, Peaxi162Scf00366g00041, Peaxi162Scf00368g00015, Peaxi162Scf00368g00095, Peaxi162Scf00369g00812, Peaxi162Scf00371g01022, Peaxi162Scf00375g00416, Peaxi162Scf00376g00061, Peaxi162Scf00376g00064, Peaxi162Scf00376g00822, Peaxi162Scf00381g01014, Peaxi162Scf00386g00004, Peaxi162Scf00389g00082, Peaxi162Scf00389g00411, Peaxi162Scf00389g00814, Peaxi162Scf00389g00949,
Peaxi162Scf00390g00218, Peaxi162Scf00403g00031, Peaxi162Scf00404g00218, Peaxi162Scf00406g00008, Peaxi162Scf00408g00839, Peaxi162Scf00411g00711, Peaxi162Scf00419g00111, Peaxi162Scf00420g00133, Peaxi162Scf00420g00342, Peaxi162Scf00420g00345, Peaxi162Scf00420g00411, Peaxi162Scf00420g00654, Peaxi162Scf00421g00006, Peaxi162Scf00421g00007, Peaxi162Scf00421g00008, Peaxi162Scf00421g00021, Peaxi162Scf00421g00124, Peaxi162Scf00423g00315, Peaxi162Scf00423g00716, Peaxi162Scf00423g00729, Peaxi162Scf00424g00813, Peaxi162Scf00428g00418, Peaxi162Scf00428g01025, Peaxi162Scf00429g00124, Peaxi162Scf00429g00126,
Peaxi162Scf00431g00076, Peaxi162Scf00439g00037, Peaxi162Scf00440g00015, Peaxi162Scf00441g00057, Peaxi162Scf00442g00014, Peaxi162Scf00442g00029, Peaxi162Scf00442g00622, Peaxi162Scf00443g00058, Peaxi162Scf00444g00422, Peaxi162Scf00449g00214, Peaxi162Scf00449g00215, Peaxi162Scf00449g00818, Peaxi162Scf00449g00823, Peaxi162Scf00450g00025, Peaxi162Scf00450g00026, Peaxi162Scf00450g00116, Peaxi162Scf00450g00123, Peaxi162Scf00451g00005, Peaxi162Scf00451g00012, Peaxi162Scf00451g00713, Peaxi162Scf00451g00931, Peaxi162Scf00452g00229, Peaxi162Scf00457g00052, Peaxi162Scf00459g00839, Peaxi162Scf00465g00113,
Peaxi162Scf00468g00023, Peaxi162Scf00469g00073, Peaxi162Scf00469g00087, Peaxi162Scf00469g00315, Peaxi162Scf00469g00413, Peaxi162Scf00469g00823, Peaxi162Scf00475g00516, Peaxi162Scf00480g00032, Peaxi162Scf00483g00315, Peaxi162Scf00485g00132, Peaxi162Scf00485g01323, Peaxi162Scf00488g00924, Peaxi162Scf00495g00216, Peaxi162Scf00496g00014, Peaxi162Scf00496g00814, Peaxi162Scf00498g00738, Peaxi162Scf00499g00067, Peaxi162Scf00499g00110, Peaxi162Scf00500g00219, Peaxi162Scf00501g00129, Peaxi162Scf00503g00314, Peaxi162Scf00519g00034, Peaxi162Scf00519g00212, Peaxi162Scf00520g00114, Peaxi162Scf00525g00818,
Peaxi162Scf00526g00073, Peaxi162Scf00527g00714, Peaxi162Scf00528g00416, Peaxi162Scf00528g00517, Peaxi162Scf00535g00003, Peaxi162Scf00535g00320, Peaxi162Scf00539g00023, Peaxi162Scf00541g00017, Peaxi162Scf00541g00115, Peaxi162Scf00546g00421, Peaxi162Scf00549g00014, Peaxi162Scf00549g00043, Peaxi162Scf00549g00223, Peaxi162Scf00564g00518, Peaxi162Scf00565g00310, Peaxi162Scf00569g00032, Peaxi162Scf00569g00315, Peaxi162Scf00569g00535, Peaxi162Scf00572g00216, Peaxi162Scf00573g00053, Peaxi162Scf00580g00419, Peaxi162Scf00582g00085, Peaxi162Scf00583g00119, Peaxi162Scf00583g00537, Peaxi162Scf00585g00061
